A KEGG organism pathway
Organism: Ursus maritimus (polar bear) (Eukaryotes > Animals > Mammals > Carnivora)
Projected from a reference pathway through KEGG orthologs, so not all of it need apply to this organism.

[Genes]
* 103673139: carbonyl reductase [NADPH] 1-like [K00079; EC 1.1.1.184, 1.1.1.189, 1.1.1.197]
* 103673143: LOW QUALITY PROTEIN: carbonyl reductase [NADPH] 1-like [K00079; EC 1.1.1.184, 1.1.1.189, 1.1.1.197]
* 103673144: carbonyl reductase [NADPH] 1 [K00079; EC 1.1.1.184, 1.1.1.189, 1.1.1.197]
* 103673226: carbonyl reductase [NADPH] 1-like [K00079; EC 1.1.1.184, 1.1.1.189, 1.1.1.197]
* 103673228: carbonyl reductase [NADPH] 1-like [K00079; EC 1.1.1.184, 1.1.1.189, 1.1.1.197]
* 103677031: arylamine N-acetyltransferase 1 [K00622; EC 2.3.1.5]
* UGT2B4 (103656298): LOW QUALITY PROTEIN: UDP-glucuronosyltransferase 2B4 [K00699; EC 2.4.1.17]
* 103656322: UDP-glucuronosyltransferase 2A3 isoform X3 [K00699; EC 2.4.1.17]
* 103656324: UDP-glucuronosyltransferase 2A1-like isoform X2 [K00699; EC 2.4.1.17]
* 103662655: UDP-glucuronosyltransferase 1A1-like isoform X2 [K00699; EC 2.4.1.17]
* 103679183: UDP-glucuronosyltransferase 2B31 isoform X1 [K00699; EC 2.4.1.17]
* GSTO1 (103656766): glutathione S-transferase omega-1 [K00799; EC 2.5.1.18]
* GSTO2 (103656834): glutathione S-transferase omega-2 [K00799; EC 2.5.1.18]
* MGST2 (103657965): microsomal glutathione S-transferase 2 isoform X3 [K00799; EC 2.5.1.18]
* MGST3 (103658225): microsomal glutathione S-transferase 3 [K00799; EC 2.5.1.18]
* 103663998: glutathione S-transferase A4 [K00799; EC 2.5.1.18]
* 103663999: glutathione S-transferase A2-like [K00799; EC 2.5.1.18]
* 103664000: glutathione S-transferase A4-like [K00799; EC 2.5.1.18]
* GSTA1 (103664001): glutathione S-transferase A1 [K00799; EC 2.5.1.18]
* 103664002: glutathione S-transferase-like [K00799; EC 2.5.1.18]
* 103669208: glutathione S-transferase theta-3 [K00799; EC 2.5.1.18]
* 103669209: glutathione S-transferase theta-1 [K00799; EC 2.5.1.18]
* 103669210: glutathione S-transferase theta-4-like isoform X2 [K00799; EC 2.5.1.18]
* 103669212: glutathione S-transferase theta-2B-like isoform X1 [K00799; EC 2.5.1.18]
* 103669279: glutathione S-transferase theta-1-like [K00799; EC 2.5.1.18]
* 103675003: glutathione S-transferase Mu 1 isoform X1 [K00799; EC 2.5.1.18]
* 103675005: glutathione S-transferase Mu 1 [K00799; EC 2.5.1.18]
* 103675006: glutathione S-transferase Mu 3 [K00799; EC 2.5.1.18]
* MGST1 (103677796): microsomal glutathione S-transferase 1 [K00799; EC 2.5.1.18]
* 103657825: sulfotransferase 1A1 [K01014; EC 2.8.2.1]
* EPHX1 (103669061): epoxide hydrolase 1 [K01253; EC 3.3.2.9]
* HPGDS (103677906): hematopoietic prostaglandin D synthase isoform X1 [K04097; EC 5.3.99.2, 2.5.1.18]
* 103678992: cytochrome P450 1A1 isoform X1 [K07408; EC 1.14.14.1]
* 103678991: cytochrome P450 1A2 isoform X3 [K07409; EC 1.14.14.1]
* 103671894: cytochrome P450 1B1 [K07410; EC 1.14.14.1]
* 103659697: cytochrome P450 2C23-like [K07413; EC 1.14.14.1]
* 103670756: cytochrome P450 2C21 [K07413; EC 1.14.14.1]
* 103658635: cytochrome P450 family 2 subfamily E1 [K07415; EC 1.14.14.-]
* 103669994: cytochrome P450 3A12 [K07424; EC 1.14.14.1]
* 103669998: cytochrome P450 3A12-like [K07424; EC 1.14.14.1]
* 103669999: cytochrome P450 3A12-like isoform X1 [K07424; EC 1.14.14.1]
* PTGS2 (103668648): prostaglandin G/H synthase 2 [K11987; EC 1.14.99.1]
* GSTK1 (103668981): glutathione S-transferase kappa 1 [K13299; EC 2.5.1.18]
* HSD11B1 (103672488): corticosteroid 11-beta-dehydrogenase isozyme 1 isoform X1 [K15680; EC 1.1.1.146]
* HSD11B1L (103681853): hydroxysteroid 11-beta-dehydrogenase 1-like protein [K15680; EC 1.1.1.146]
* 103672175: LOW QUALITY PROTEIN: glutathione S-transferase P-like [K23790; EC 2.5.1.18]
* 103679521: collagen alpha-1(I) chain-like isoform X1 [K23790; EC 2.5.1.18]
* 103679616: glutathione S-transferase P isoform X1 [K23790; EC 2.5.1.18]

The pathway described above: Chemical carcinogenesis - DNA adducts - Ursus maritimus (polar bear)
KEGG pathway umr05204
Class: Human Diseases > Cancer: overview
